# Nutrient uptake > nitrogen assimilation > ammonium assimilation > glutamate synthase activities > NADH-dependent glutamate synthase (NADH-GOGAT)

Organism: Secale cereale
Source: MapMan bin assignment (PLAZA 5.0)

Genes assigned to this bin (1):
- GWHGASIY015726

Identifier: 25.1.4.2.2
Parent bin: Nutrient uptake > nitrogen assimilation > ammonium assimilation > glutamate synthase activities
